Cell wall organisation > cellulose > cellulose synthase complex (CSC) > microtubule-dependent CSC insertion > matrix polysaccharide-trafficking kinesin (FRA)
Zea mays, MapMan bin assignment (PLAZA 5.0)

Identifier: 21.1.1.4.4
Parent bin: Cell wall organisation > cellulose > cellulose synthase complex (CSC) > microtubule-dependent CSC insertion

Genes assigned to this bin (1):
- LOC103632344 (kinesin-like protein KIN-4A)
